A KEGG organism pathway
Organism: Equus caballus (horse) (Eukaryotes > Animals > Mammals > Perissodactyla)
Derived from the reference map by orthology, which does not show that the pathway is active here.

[Interactions and regulation (reference wiring, genes placed by orthology)]
NFS1 activates TST/MPST.
TST/MPST activates MOCS3.
CTU1/CTU1B activates CTU2.
NFS1 activates MOCS3.
URM1 activates MOCS3.
MOCS2 binds MOCS3.

[Genes]
TST (100054655): thiosulfate sulfurtransferase [K01011; EC 2.8.1.1, 2.8.1.2]
MPST (100069619): 3-mercaptopyruvate sulfurtransferase isoform X1 [K01011; EC 2.8.1.1, 2.8.1.2]
MOCS2 (100052365): molybdopterin synthase catalytic subunit [K03635; EC 2.8.1.12]
NFS1 (100054930): cysteine desulfurase, mitochondrial [K04487; EC 2.8.1.7]
MOCS3 (102147399): adenylyltransferase and sulfurtransferase MOCS3 [K11996; EC 2.7.7.80, 2.8.1.11]
URM1 (100066985): ubiquitin-related modifier 1 [K12161]
CTU1 (100147293): cytoplasmic tRNA 2-thiolation protein 1 [K14168; EC 2.7.7.-]
CTU1B (111775260): cytoplasmic tRNA 2-thiolation protein 1 [K14168; EC 2.7.7.-]
CTU2 (100049978): cytoplasmic tRNA 2-thiolation protein 2 [K14169]

The pathway described above: Sulfur relay system - Equus caballus (horse)
KEGG pathway ecb04122
Class: Genetic Information Processing > Folding, sorting and degradation

Ubiquitin and ubiquitin-like proteins (Ubls) are signalling messengers that control many cellular functions, such as cell proliferation, apoptosis, and DNA repair. It is suggested that Ub-protein modification evolved from prokaryotic sulfurtransfer systems. Molybdenum cofactor (Moco) and thiamin are sulfur-containing cofactors whose biosynthesis includes a key sulfur transfer step that uses unique sulfur carrier proteins, MoaD and ThiS. Ubiquitin, MoaD, and ThiS are all structurally related proteins whose C-termini are activated through adenylation by homologous E1-like enzymes. s2T biosynthesis may share similar chemistry with Moco and thiamin synthesis. In Saccharomyces cerevisiae, Urm1 and Uba4 function as part of a ubl protein conjugation system, though they have sequence homology to bacterial sulfur-transfer enzymes and the ability to function in sulfur transfer.
